Glycosylphosphatidylinositol-anchor biosynthesis in Nostoc flagelliforme CCNUN1

Class: Glycolipid biosynthesis. Proteins placed by automatic annotation (unreviewed entries).

Other members. Genes: COO91_02917 (A0A2K8SNK4), COO91_02912 (A0A2K8SNU2)
